Glycerophospholipid metabolism in Castellaniella defragrans 65Phen

Class: Membrane lipid metabolism. Proteins placed by automatic annotation (unreviewed entries).

Member: glycerol-3-phosphate dehydrogenase [NAD(P)(+)] (EC 1.1.1.94); glycerol-3-phosphate dehydrogenase (NAD(+)) (EC 1.1.1.8). Genes: gpsA (BN940_03301, W8X8I5)
  sn-glycerol 3-phosphate + NAD(+) = dihydroxyacetone phosphate + NADH + H(+) [RHEA:11092]
  sn-glycerol 3-phosphate + NADP(+) = dihydroxyacetone phosphate + NADPH + H(+) [RHEA:11096]
